AT1G17910
Organism: Arabidopsis thaliana

Ligands in cell-cell communication lists:
ANN5 (Annexin D5): listed by PlantPhoneDB; from orthologs
ARF2-A (ADP-ribosylation factor 2-A): listed by PlantPhoneDB; from orthologs
ARFA1D: listed by PlantPhoneDB; from orthologs
AT1G13230: listed by PlantPhoneDB; from orthologs
AT1G23410: listed by PlantPhoneDB; from orthologs
AT2G36170: listed by PlantPhoneDB; from orthologs
ATGSTF13: listed by PlantPhoneDB; from orthologs
DRT100 (DNA damage-repair/toleration protein DRT100): listed by PlantPhoneDB; from orthologs
FLR1 (Leucine-rich repeat protein FLOR 1): listed by PlantPhoneDB; from orthologs
GP ALPHA 1: listed by PlantPhoneDB; from orthologs
GSTF10 (Glutathione S-transferase F10): listed by PlantPhoneDB; from orthologs
GSTF11 (Glutathione S-transferase F11): listed by PlantPhoneDB; from orthologs
GSTF12 (Glutathione S-transferase F12): listed by PlantPhoneDB; from orthologs
GSTF14 (Glutathione S-transferase F14): listed by PlantPhoneDB; from orthologs
GSTF2 (Glutathione S-transferase F2): listed by PlantPhoneDB; from orthologs
GSTF3 (Glutathione S-transferase F3): listed by PlantPhoneDB; from orthologs
GSTF4 (Glutathione S-transferase F4): listed by PlantPhoneDB; from orthologs
GSTF5 (Glutathione S-transferase F5): listed by PlantPhoneDB; from orthologs
GSTF6 (Glutathione S-transferase F6): listed by PlantPhoneDB; from orthologs
GSTF7 (Glutathione S-transferase F7): listed by PlantPhoneDB; from orthologs
GSTF8 (Glutathione S-transferase F8, chloroplastic): listed by PlantPhoneDB; from orthologs
GSTF9 (Glutathione S-transferase F9): listed by PlantPhoneDB; from orthologs
HSP81-2: listed by PlantPhoneDB; from orthologs
HSP81-3: listed by PlantPhoneDB; from orthologs
HSP90.1: listed by PlantPhoneDB; from orthologs
Hsp81.4: listed by PlantPhoneDB; from orthologs
PGIP1 (Polygalacturonase inhibitor 1): listed by PlantPhoneDB; from orthologs
PGIP2 (Polygalacturonase inhibitor 2): listed by PlantPhoneDB; from orthologs
RLP16 (Putative receptor-like protein 16): listed by PlantPhoneDB; from orthologs
RLP2 (Receptor-like protein 2): listed by PlantPhoneDB; from orthologs
RLP29 (Receptor like protein 29): listed by PlantPhoneDB; from orthologs
RLP3 (Receptor-like protein 3): listed by PlantPhoneDB; from orthologs
RLP36 (Receptor-like protein 36): listed by PlantPhoneDB; from orthologs
RLP43 (Receptor-like protein 43): listed by PlantPhoneDB; from orthologs
SHD: listed by PlantPhoneDB; from orthologs
TMM (Protein TOO MANY MOUTHS): listed by PlantPhoneDB; from orthologs
UBQ1: listed by PlantPhoneDB; from orthologs
UBQ10 (Polyubiquitin 10): listed by PlantPhoneDB; from orthologs
UBQ11 (Polyubiquitin 11): listed by PlantPhoneDB; from orthologs
UBQ14 (Polyubiquitin 14): listed by PlantPhoneDB; from orthologs
UBQ3 (Polyubiquitin 3): listed by PlantPhoneDB; from orthologs
UBQ5: listed by PlantPhoneDB; from orthologs
UBQ6: listed by PlantPhoneDB; from orthologs
UBQ9 (Polyubiquitin 9): listed by PlantPhoneDB; from orthologs